Trehalose biosynthesis in Komagataeibacter sucrofermentans

Class: Glycan biosynthesis. Proteins placed by automatic annotation (unreviewed entries).

Member: trehalose-phosphatase (EC 3.1.3.12). Genes: otsB (CFR77_12990, A0A318QG30)
  alpha,alpha-trehalose 6-phosphate + H2O = alpha,alpha-trehalose + phosphate [RHEA:23420]
Other members. Genes: treZ (CFR77_09480, A0A318R026)
